aromatic polyketides biosynthesis in Hypericibacter adhaerens
Subsystem of Hypericibacter-adhaerens (paromita98/RECONSTRUCTION-OF-GENOME-SCALE-METABOLIC-MODEL), a genome-scale metabolic model of Hypericibacter adhaerens. It holds 5 reactions and 1 gene.

- 3 H+ + 3 Malonyl-CoA + 4-Coumaroyl-CoA → 3 CO2 + 4 CoA + Isosalipurpol in the cytosol. Malonyl-CoA:4-Coumaroyl-CoA malonyltransferase(cyclizing) (EC 2.3.1.74, 2.3.1.120), encoded by NZ_CP042582_1_2409595_2408567.
- 4 H+ + NADPH + 3 Malonyl-CoA + 4-Coumaroyl-CoA → H2O + 3 CO2 + NADP + 4 CoA + Isoliquiritigenin in the cytosol. malonyl-CoA:4-coumaroyl-CoA malonyltransferase (cyclizing, reducing) (EC 2.3.1.74, 2.3.1.120), encoded by NZ_CP042582_1_2409595_2408567.
- 3 H+ + 3 Malonyl-CoA + Cinnamoyl-CoA → 3 CO2 + 4 CoA + Pinocembrin chalcone in the cytosol. malonyl-CoA:cinnamoyl-CoA malonyltransferase (cyclizing) (EC 2.3.1.74, 2.3.1.120), encoded by NZ_CP042582_1_2409595_2408567.
- 3 H+ + 3 Malonyl-CoA + Caffeoyl-CoA → 3 CO2 + 4 CoA + Eriodictyol chalcone in the cytosol. malonyl-CoA:caffeoyl-CoA malonyltransferase (cyclizing) (EC 2.3.1.74, 2.3.1.120), encoded by NZ_CP042582_1_2409595_2408567.
- 3 H+ + 3 Malonyl-CoA + Feruloyl-CoA → 3 CO2 + 4 CoA + Homoeriodictyol chalcone in the cytosol. malonyl-CoA:feruloyl-CoA malonyltransferase (cyclizing) (EC 2.3.1.74, 2.3.1.120), encoded by NZ_CP042582_1_2409595_2408567.